1,6-anhydro-N-acetylmuramate degradation in Erwinia mallotivora

Class: Amino-sugar metabolism. Proteins placed by automatic annotation (unreviewed entries).

Member: anhydro-N-acetylmuramic acid kinase (EC 2.7.1.170). Genes: anmK (BG55_08340, A0A014M265)
  1,6-anhydro-N-acetyl-beta-muramate + ATP + H2O = N-acetyl-D-muramate 6-phosphate + ADP + H(+) [RHEA:24952]
Member: N-acetylmuramic acid 6-phosphate etherase (EC 4.2.1.126). Genes: murQ (BG55_14235, A0A014PVI2)
  N-acetyl-D-muramate 6-phosphate + H2O = N-acetyl-D-glucosamine 6-phosphate + (R)-lactate [RHEA:26410]
